# Photosynthesis > photophosphorylation > photosystem II > repair and reassembly cycle > protease (FtsH1/5)

Organism: Schrenkiella parvula
Source: MapMan bin assignment (PLAZA 5.0)

Genes assigned to this bin (2):
- Sp5g22720
- Sp7g08320

Identifier: 1.1.1.4.1
Parent bin: Photosynthesis > photophosphorylation > photosystem II > repair and reassembly cycle
